EMBL GEMs Virgibacillus dokdonensis Marseille P2545: Vitamins and Cofactor Biosynthesis
Organism: Virgibacillus dokdonensis Marseille P2545
5 reactions and 3 genes.
The model file names no subsystems; reactions are grouped by the subsystem or pathway that their identifiers have in BiGG, VMH, KEGG or MetaCyc, so a group may be only a fragment of its pathway.

1. Acyl Carrier Protein Synthase (ACPS), EC 3.6.1.-
   CoA + H2O → 2 H+ + Pantetheine 4'-phosphate + Adenosine 3',5'-bisphosphate  (cytosol)
   Genes: WP_077706335.1

2. Hydroxymethylpyrimidine kinase (CTP) (HMPK2)
   4-Amino-5-hydroxymethyl-2-methylpyrimidine + CTP → 4-Amino-2-methyl-5-phosphomethylpyrimidine + CDP + H+  (cytosol)
   Genes: WP_077706246.1

3. Hydroxymethylpyrimidine kinase (UTP) (HMPK3)
   4-Amino-5-hydroxymethyl-2-methylpyrimidine + UTP → 4-Amino-2-methyl-5-phosphomethylpyrimidine + H+ + UDP  (cytosol)
   Genes: WP_077706246.1

4. Hydroxymethylpyrimidine kinase (GTP) (HMPK4)
   4-Amino-5-hydroxymethyl-2-methylpyrimidine + GTP → 4-Amino-2-methyl-5-phosphomethylpyrimidine + GDP + H+  (cytosol)
   Genes: WP_077706246.1

5. Phosphopantothenate-cysteine ligase (PPNCL), EC 6.3.2.5
   D-4'-Phosphopantothenate + CTP + L-Cysteine → N-((R)-4-Phosphopantothenoyl)-L-cysteine + CDP + H+ + Phosphate  (cytosol)
   Genes: WP_077704233.1

Genes: WP_077706335.1, WP_077706246.1, WP_077704233.1